# Coenzyme metabolism > tetrahydrofolate metabolism > dihydrofolate synthetase

Organism: Panicum hallii
Source: MapMan bin assignment (PLAZA 5.0)

Genes assigned to this bin (1):
- Pahal.2G440200

Identifier: 7.5.4
Parent bin: Coenzyme metabolism > tetrahydrofolate metabolism
